Molybdopterin biosynthesis in Acinetobacter pragensis

Class: Cofactor biosynthesis. Proteins placed by automatic annotation (unreviewed entries).

Member: molybdopterin synthase (EC 2.8.1.12). Genes: AZH43_10570 (A0A151Y2V0)
  2 [molybdopterin-synthase sulfur-carrier protein]-C-terminal-Gly-aminoethanethioate + cyclic pyranopterin phosphate + H2O = molybdopterin + 2 [molybdopterin-synthase sulfur-carrier protein]-C-terminal Gly-Gly + 2 H(+) [RHEA:26333]
Member: molybdopterin molybdotransferase (EC 2.10.1.1). Genes: AZH43_10560 (A0A151Y2Y0)
  adenylyl-molybdopterin + molybdate = Mo-molybdopterin + AMP + H(+) [RHEA:35047]
Member: GTP 3',8-cyclase (EC 4.1.99.22). Genes: moaA (AZH43_10580, A0A151Y2W6)
  GTP + AH2 + S-adenosyl-L-methionine = (8S)-3',8-cyclo-7,8-dihydroguanosine 5'-triphosphate + 5'-deoxyadenosine + L-methionine + A + H(+) [RHEA:49576]
Other members. Genes: AZH43_10565 (A0A151Y2U9)
